Pathway: Purine metabolism - Oceanotoga sp. DSM 15011
KEGG pathway ocs00230
Organism: Oceanotoga sp. DSM 15011 (Prokaryotes > Bacteria > Thermotogota > Oceanotoga)
The steps and any description are KEGG's general ones. This genome's genes are matched to them by orthology.
Only part of this genome's gene assignments is listed here.
Class: Metabolism > Nucleotide metabolism

[Guanine ribonucleotide biosynthesis, IMP => GDP,GTP (module M00050, complete in this genome)]
(1) IMP => Xanthosine 5'-phosphate. IMP + NAD+ + H2O <=> Xanthosine 5'-phosphate + NADH + H+ (R01130, EC 1.1.1.205). Catalysed by IMP dehydrogenase: guaB (OF820_00960).
(2) Xanthosine 5'-phosphate => GMP. ATP + Xanthosine 5'-phosphate + Ammonia <=> AMP + Diphosphate + GMP (R01230, EC 6.3.5.2). Catalysed by GMP synthase (glutamine-hydrolysing): guaA (OF820_00360). Alternatively: ATP + Xanthosine 5'-phosphate + L-Glutamine + H2O <=> AMP + Diphosphate + GMP + L-Glutamate (R01231, EC 6.3.5.2). Catalysed by GMP synthase (glutamine-hydrolysing): guaA.
(3) GMP <=> GDP. ATP + GMP <=> ADP + GDP (R00332, EC 2.7.4.8). Catalysed by guanylate kinase: gmk (OF820_05295).
(4) GDP <=> GTP. ATP + GDP <=> ADP + GTP (R00330, EC 2.7.4.6). Catalysed by nucleoside-diphosphate kinase: ndk (OF820_00220).

[Adenine ribonucleotide biosynthesis, IMP => ADP,ATP (module M00049, complete in this genome)]
(1) IMP => N6-(1,2-Dicarboxyethyl)-AMP. GTP + IMP + L-Aspartate <=> GDP + Orthophosphate + N6-(1,2-Dicarboxyethyl)-AMP (R01135, EC 6.3.4.4). Catalysed by adenylosuccinate synthase: OF820_12920.
(2) N6-(1,2-Dicarboxyethyl)-AMP => AMP. N6-(1,2-Dicarboxyethyl)-AMP <=> Fumarate + AMP (R01083, EC 4.3.2.2). Catalysed by adenylosuccinate lyase: purB (OF820_12915).
(3) AMP <=> ADP. ATP + AMP <=> 2 ADP (R00127, EC 2.7.4.3). Catalysed by adenylate kinase: OF820_12550.
(4) ADP <=> ATP. ATP + NDP <=> ADP + Nucleoside triphosphate (R00331, EC 2.7.4.6). Catalysed by nucleoside-diphosphate kinase: ndk.

[De novo purine biosynthesis, PRPP + glutamine => IMP (module M00048, partly present)]
(1) 5-Phospho-alpha-D-ribose 1-diphosphate + L-Glutamine => 5-Phosphoribosylamine. 5-Phosphoribosylamine + Diphosphate + L-Glutamate <=> L-Glutamine + 5-Phospho-alpha-D-ribose 1-diphosphate + H2O (R01072, EC 2.4.2.14). Catalysed by amidophosphoribosyltransferase: purF (OF820_13520).
(2) 5-Phosphoribosylamine => 5'-Phosphoribosylglycinamide. ATP + 5-Phosphoribosylamine + Glycine <=> ADP + Orthophosphate + 5'-Phosphoribosylglycinamide (R04144, EC 6.3.4.13). Catalysed by phosphoribosylamine---glycine ligase: purD (OF820_13485).
(3) 5'-Phosphoribosylglycinamide => 5'-Phosphoribosyl-N-formylglycinamide. 10-Formyltetrahydrofolate + 5'-Phosphoribosylglycinamide <=> Tetrahydrofolate + 5'-Phosphoribosyl-N-formylglycinamide (R04325, EC 2.1.2.2). Catalysed by phosphoribosylglycinamide formyltransferase 1: purN (OF820_13530).
(4) 5'-Phosphoribosyl-N-formylglycinamide => 2-(Formamido)-N1-(5'-phosphoribosyl)acetamidine. ATP + 5'-Phosphoribosyl-N-formylglycinamide + L-Glutamine + H2O <=> ADP + Orthophosphate + 2-(Formamido)-N1-(5'-phosphoribosyl)acetamidine + L-Glutamate (R04463, EC 6.3.5.3). Catalysed by phosphoribosylformylglycinamidine synthase subunit PurQ / glutaminase: purQ (OF820_13510); phosphoribosylformylglycinamidine synthase subunit PurL: purL (OF820_13515).
(5) 2-(Formamido)-N1-(5'-phosphoribosyl)acetamidine => Aminoimidazole ribotide. ATP + 2-(Formamido)-N1-(5'-phosphoribosyl)acetamidine <=> ADP + Orthophosphate + Aminoimidazole ribotide (R04208, EC 6.3.3.1). Catalysed by phosphoribosylformylglycinamidine cyclo-ligase: purM (OF820_13525).
(6) Aminoimidazole ribotide => 5-Carboxyamino-1-(5-phospho-D-ribosyl)imidazole. Reaction R07404.
(7) 5-Carboxyamino-1-(5-phospho-D-ribosyl)imidazole <=> 1-(5-Phospho-D-ribosyl)-5-amino-4-imidazolecarboxylate (R07405, EC 5.4.99.18). Catalysed by 5-(carboxyamino)imidazole ribonucleotide mutase: OF820_13495.
(8) 1-(5-Phospho-D-ribosyl)-5-amino-4-imidazolecarboxylate <=> 1-(5'-Phosphoribosyl)-5-amino-4-(N-succinocarboxamide)-imidazole. ATP + 1-(5-Phospho-D-ribosyl)-5-amino-4-imidazolecarboxylate + L-Aspartate <=> ADP + Orthophosphate + 1-(5'-Phosphoribosyl)-5-amino-4-(N-succinocarboxamide)-imidazole (R04591, EC 6.3.2.6). Catalysed by phosphoribosylaminoimidazole-succinocarboxamide synthase: OF820_13500.
(9) 1-(5'-Phosphoribosyl)-5-amino-4-(N-succinocarboxamide)-imidazole <=> 1-(5'-Phosphoribosyl)-5-amino-4-imidazolecarboxamide. 1-(5'-Phosphoribosyl)-5-amino-4-(N-succinocarboxamide)-imidazole <=> Fumarate + 1-(5'-Phosphoribosyl)-5-amino-4-imidazolecarboxamide (R04559, EC 4.3.2.2). Catalysed by adenylosuccinate lyase: purB.
(10) 1-(5'-Phosphoribosyl)-5-amino-4-imidazolecarboxamide => 1-(5'-Phosphoribosyl)-5-formamido-4-imidazolecarboxamide. 10-Formyltetrahydrofolate + 1-(5'-Phosphoribosyl)-5-amino-4-imidazolecarboxamide <=> Tetrahydrofolate + 1-(5'-Phosphoribosyl)-5-formamido-4-imidazolecarboxamide (R04560, EC 2.1.2.3). Catalysed by phosphoribosylaminoimidazolecarboxamide formyltransferase / IMP cyclohydrolase: purH (OF820_13490).
(11) 1-(5'-Phosphoribosyl)-5-formamido-4-imidazolecarboxamide <=> IMP. IMP + H2O <=> 1-(5'-Phosphoribosyl)-5-formamido-4-imidazolecarboxamide (R01127, EC 3.5.4.10). Catalysed by phosphoribosylaminoimidazolecarboxamide formyltransferase / IMP cyclohydrolase: purH.

[Deoxyribonucleotide biosynthesis, ADP/GDP/CDP/UDP => dATP/dGTP/dCTP/dUTP (module M00053, partly present)]
(1) ADP => dADP. dADP + Thioredoxin disulfide + H2O <=> Thioredoxin + ADP (R02017, EC 1.17.4.1). Catalysed by ribonucleoside-diphosphate reductase alpha chain: OF820_01250.
(2) dADP <=> dATP. ATP + dADP <=> ADP + dATP (R01137, EC 2.7.4.6). Catalysed by nucleoside-diphosphate kinase: ndk.
(3) New starting compound: GDP => dGDP. dGDP + Thioredoxin disulfide + H2O <=> GDP + Thioredoxin (R02019, EC 1.17.4.1). Catalysed by ribonucleoside-diphosphate reductase alpha chain: OF820_01250.
(4) dGDP <=> dGTP. ATP + dGDP <=> ADP + dGTP (R01857, EC 2.7.4.6). Catalysed by nucleoside-diphosphate kinase: ndk.
(5) New starting compound: CDP => dCDP. dCDP + Thioredoxin disulfide + H2O <=> Thioredoxin + CDP (R02024, EC 1.17.4.1). Catalysed by ribonucleoside-diphosphate reductase alpha chain: OF820_01250.
(6) dCDP => dCTP. ATP + dCDP <=> ADP + dCTP (R02326, EC 2.7.4.6). Catalysed by nucleoside-diphosphate kinase: ndk.
(7) New starting compound: UDP => dUDP. dUDP + Thioredoxin disulfide + H2O <=> Thioredoxin + UDP (R02018, EC 1.17.4.1). Catalysed by ribonucleoside-diphosphate reductase alpha chain: OF820_01250.
(8) dUDP => dUTP. ATP + dUDP <=> ADP + dUTP (R02331, EC 2.7.4.6). Catalysed by nucleoside-diphosphate kinase: ndk.

[Guanine ribonucleotide degradation, GMP => Urate (module M00959, partly present)]
(1) GMP => Guanosine. GMP + H2O <=> Guanosine + Orthophosphate (R01227, EC 3.1.3.5). Catalysed by 5'/3'-nucleotidase: surE (OF820_03585); 5'-nucleotidase / UDP-sugar diphosphatase: OF820_03845.
(2) Guanosine <=> Guanine. Guanosine + Orthophosphate <=> Guanine + alpha-D-Ribose 1-phosphate (R02147, EC 2.4.2.1). Catalysed by purine-nucleoside phosphorylase: OF820_01720, OF820_03440; purine-nucleoside phosphorylase: deoD (OF820_07880).
(3) Guanine => Xanthine. Reaction R01676.
(4) Xanthine => Urate. Reaction R02103 or R02107.

[Further reactions]
- IMP => Inosine. IMP + H2O <=> Inosine + Orthophosphate (R01126, EC 3.1.3.5). Catalysed by 5'/3'-nucleotidase: surE; 5'-nucleotidase / UDP-sugar diphosphatase: OF820_03845.
- AMP => Adenosine. AMP + H2O <=> Adenosine + Orthophosphate (R00183, EC 3.1.3.5). Catalysed by 5'/3'-nucleotidase: surE; 5'-nucleotidase / UDP-sugar diphosphatase: OF820_03845.
- Inosine <=> Hypoxanthine. Inosine + Orthophosphate <=> Hypoxanthine + alpha-D-Ribose 1-phosphate (R01863, EC 2.4.2.1). Catalysed by purine-nucleoside phosphorylase: OF820_01720, OF820_03440; purine-nucleoside phosphorylase: deoD.
- D-Ribose 5-phosphate => 5-Phospho-alpha-D-ribose 1-diphosphate. ATP + D-Ribose 5-phosphate <=> AMP + 5-Phospho-alpha-D-ribose 1-diphosphate (R01049, EC 2.7.6.1). Catalysed by ribose-phosphate pyrophosphokinase: OF820_10660.
- 1-(5'-Phosphoribosyl)-5-amino-4-imidazolecarboxamide <=> 5-Amino-4-imidazolecarboxyamide. 1-(5'-Phosphoribosyl)-5-amino-4-imidazolecarboxamide + Diphosphate <=> 5-Amino-4-imidazolecarboxyamide + 5-Phospho-alpha-D-ribose 1-diphosphate (R04378, EC 2.4.2.7). Catalysed by adenine phosphoribosyltransferase: OF820_07265.
- Hypoxanthine => IMP. IMP + Diphosphate <=> Hypoxanthine + 5-Phospho-alpha-D-ribose 1-diphosphate (R01132, EC 2.4.2.8). Catalysed by hypoxanthine phosphoribosyltransferase: hpt (OF820_01715).
- Adenine <=> Deoxyadenosine. Deoxyadenosine + Orthophosphate <=> Adenine + 2-Deoxy-D-ribose 1-phosphate (R02557, EC 2.4.2.1). Catalysed by purine-nucleoside phosphorylase: OF820_01720, OF820_03440; purine-nucleoside phosphorylase: deoD.
- Deoxyadenosine => dAMP. ATP + Deoxyadenosine <=> ADP + dAMP (R02089, EC 2.7.1.76). Catalysed by deoxyadenosine/deoxycytidine kinase: OF820_05105.
- dAMP <=> dADP. ATP + dAMP <=> ADP + dADP (R01547, EC 2.7.4.3). Catalysed by adenylate kinase: OF820_12550.
- dAMP <=> Deoxyadenosine. dAMP + H2O <=> Deoxyadenosine + Orthophosphate (R02088, EC 3.1.3.5). Catalysed by 5'/3'-nucleotidase: surE; 5'-nucleotidase / UDP-sugar diphosphatase: OF820_03845.
- Deoxyinosine <=> Hypoxanthine. Deoxyinosine + Orthophosphate <=> Hypoxanthine + 2-Deoxy-D-ribose 1-phosphate (R02748, EC 2.4.2.1). Catalysed by purine-nucleoside phosphorylase: OF820_01720, OF820_03440; purine-nucleoside phosphorylase: deoD.
- AMP <=> Adenine. AMP + Diphosphate <=> Adenine + 5-Phospho-alpha-D-ribose 1-diphosphate (R00190, EC 2.4.2.7). Catalysed by adenine phosphoribosyltransferase: OF820_07265.
- Adenosine <=> Adenine. Adenosine + Orthophosphate <=> Adenine + alpha-D-Ribose 1-phosphate (R01561, EC 2.4.2.1). Catalysed by purine-nucleoside phosphorylase: OF820_01720, OF820_03440; purine-nucleoside phosphorylase: deoD.
- Xanthine => Xanthosine 5'-phosphate. Xanthosine 5'-phosphate + Diphosphate <=> Xanthine + 5-Phospho-alpha-D-ribose 1-diphosphate (R02142, EC 2.4.2.22, 2.4.2.8). Catalysed by hypoxanthine phosphoribosyltransferase: hpt; xanthine phosphoribosyltransferase: OF820_11920.
- Xanthosine 5'-phosphate => Xanthosine. Xanthosine 5'-phosphate + H2O <=> Xanthosine + Orthophosphate (R02719, EC 3.1.3.5). Catalysed by 5'/3'-nucleotidase: surE; 5'-nucleotidase / UDP-sugar diphosphatase: OF820_03845.
- Xanthosine <=> Xanthine. Xanthosine + Orthophosphate <=> Xanthine + alpha-D-Ribose 1-phosphate (R02297, EC 2.4.2.1). Catalysed by purine-nucleoside phosphorylase: OF820_01720, OF820_03440; purine-nucleoside phosphorylase: deoD.
- Carbamoyl phosphate => HCO3- + Ammonia. ATP + Ammonia + HCO3- <=> ADP + Carbamoyl phosphate + H2O (R00150, EC 2.7.2.2). Catalysed by carbamate kinase: arcC (OF820_09970).
- ATP => dATP. ATP + Formate <=> dATP + CO2 + H2O (R11634, EC 1.1.98.6). Catalysed by ribonucleoside-triphosphate reductase (formate): OF820_07250.
- Guanine => GMP. GMP + Diphosphate <=> Guanine + 5-Phospho-alpha-D-ribose 1-diphosphate (R01229, EC 2.4.2.22, 2.4.2.8). Catalysed by hypoxanthine phosphoribosyltransferase: hpt; xanthine phosphoribosyltransferase: OF820_11920.
- dGTP => dGMP. dGTP + H2O <=> dGMP + Diphosphate (R01855, EC 3.6.1.-). Catalysed by XTP/dITP diphosphohydrolase: rdgB (OF820_00305).
- dGMP <=> Deoxyguanosine. dGMP + H2O <=> Deoxyguanosine + Orthophosphate (R01968, EC 3.1.3.5). Catalysed by 5'/3'-nucleotidase: surE; 5'-nucleotidase / UDP-sugar diphosphatase: OF820_03845.
- Deoxyguanosine <=> dGMP. ATP + Deoxyguanosine <=> ADP + dGMP (R01967, EC 2.7.1.113). Catalysed by deoxyguanosine kinase: OF820_05110.
- dGMP <=> dGDP. ATP + dGMP <=> ADP + dGDP (R02090, EC 2.7.4.8). Catalysed by guanylate kinase: gmk.
- N6-Succino-2-amino-2'-deoxyadenylate => dZMP. N6-Succino-2-amino-2'-deoxyadenylate <=> dZMP + Fumarate (R12851, EC 4.3.2.2). Catalysed by adenylosuccinate lyase: purB.
- dZMP => dZDP. dZMP + ATP <=> dZDP + ADP (R12852, EC 2.7.4.8). Catalysed by guanylate kinase: gmk.
- dZDP => dZTP. dZDP + ATP <=> dZTP + ADP (R12853, EC 2.7.4.6). Catalysed by nucleoside-diphosphate kinase: ndk.
- Deoxyguanosine <=> Guanine. Deoxyguanosine + Orthophosphate <=> Guanine + 2-Deoxy-D-ribose 1-phosphate (R01969, EC 2.4.2.1). Catalysed by purine-nucleoside phosphorylase: OF820_01720, OF820_03440; purine-nucleoside phosphorylase: deoD.
- GTP => Guanosine 3'-diphosphate 5'-triphosphate. ATP + GTP <=> AMP + Guanosine 3'-diphosphate 5'-triphosphate (R00429, EC 2.7.6.5). Catalysed by GTP diphosphokinase / guanosine-3',5'-bis(diphosphate) 3'-diphosphatase: OF820_02145.
- Guanosine 3',5'-bis(diphosphate) <=> GDP. Guanosine 3',5'-bis(diphosphate) + H2O <=> GDP + Diphosphate (R00336, EC 3.1.7.2). Catalysed by GTP diphosphokinase / guanosine-3',5'-bis(diphosphate) 3'-diphosphatase: OF820_02145.
- GTP => dGTP. GTP + Formate <=> dGTP + CO2 + H2O (R11633, EC 1.1.98.6). Catalysed by ribonucleoside-triphosphate reductase (formate): OF820_07250.
- IDP <=> ITP. ATP + IDP <=> ADP + ITP (R00722, EC 2.7.4.6). Catalysed by nucleoside-diphosphate kinase: ndk.
- ITP => IMP. ITP + H2O <=> IMP + Diphosphate (R00720, EC 3.6.1.66). Catalysed by XTP/dITP diphosphohydrolase: rdgB.
- ADP-ribose => D-Ribose 5-phosphate. ADP-ribose + H2O <=> AMP + D-Ribose 5-phosphate (R01054, EC 3.6.1.13, 3.6.1.-). Catalysed by ADP-ribose diphosphatase: OF820_05165.
- alpha-D-Ribose 1-phosphate <=> D-Ribose 5-phosphate (R01057, EC 5.4.2.2, 5.4.2.7). Catalysed by phosphoglucomutase: OF820_02330, OF820_04285; phosphopentomutase: OF820_08105.
- XTP => Xanthosine 5'-phosphate. XTP + H2O <=> Xanthosine 5'-phosphate + Diphosphate (R02720, EC 3.6.1.66). Catalysed by XTP/dITP diphosphohydrolase: rdgB.
- dIDP <=> dITP. ATP + dIDP <=> ADP + dITP (R03530, EC 2.7.4.6). Catalysed by nucleoside-diphosphate kinase: ndk.
- dITP => 2'-Deoxyinosine 5'-phosphate. dITP + H2O <=> 2'-Deoxyinosine 5'-phosphate + Diphosphate (R03531, EC 3.6.1.66). Catalysed by XTP/dITP diphosphohydrolase: rdgB.
- 3'-AMP => Adenosine. 3'-AMP + H2O <=> Adenosine + Orthophosphate (R01562, EC 3.1.3.6). Catalysed by 5'/3'-nucleotidase: surE.
- Guanosine 3'-phosphate => Guanosine. Guanosine 3'-phosphate + H2O <=> Guanosine + Orthophosphate (R02148, EC 3.1.3.6). Catalysed by 5'/3'-nucleotidase: surE.

[Modules complete in this genome]
- Adenine ribonucleotide biosynthesis, IMP => ADP,ATP (M00049)
- Guanine ribonucleotide biosynthesis, IMP => GDP,GTP (M00050)
- PRPP biosynthesis, ribose-5P => PRPP (M00005)
